# Cellular respiration > oxidative phosphorylation > NADH dehydrogenase complex > module Q (electron output) > component NQO9/TYKY

Organism: Setaria italica
Source: MapMan bin assignment (PLAZA 5.0)

Genes assigned to this bin (1):
- Seita.9G072900

Identifier: 2.4.1.2.4
Parent bin: Cellular respiration > oxidative phosphorylation > NADH dehydrogenase complex > module Q (electron output)
